Heme O biosynthesis in Corynebacterium crudilactis

Class: Porphyrin-containing compound metabolism. Proteins placed by automatic annotation (unreviewed entries).

Sub-pathway: heme O from protoheme
Step 1 of 1: heme o synthase (EC 2.5.1.141). Genes: ctaB (ccrud_07605, A0A172QTR7)
  heme b + (2E,6E)-farnesyl diphosphate + H2O = Fe(II)-heme o + diphosphate [RHEA:28070]
